Carnitine metabolism in Sulfitobacter noctilucicola

Class: Amine and polyamine metabolism. Proteins placed by automatic annotation (unreviewed entries).

Member: carnitine 3-dehydrogenase (EC 1.1.1.108). Genes: GGR93_003110 (A0A7W6MAR2)
  carnitine + NAD(+) = 3-dehydrocarnitine + NADH + H(+) [RHEA:19265]
